# beta-Alanine metabolism - Corynebacterium yudongzhengii
KEGG pathway cyz00410
Organism: Corynebacterium yudongzhengii (Prokaryotes > Bacteria > Actinomycetota > Corynebacterium)
Projected from a reference pathway through KEGG orthologs, so not all of it need apply to this organism.
Only part of this genome's gene assignments is listed here.
Class: Metabolism > Metabolism of other amino acids

## Reactions
  Propanoyl-CoA <=> Propenoyl-CoA. Propanoyl-CoA + Oxygen <=> Propenoyl-CoA + Hydrogen peroxide (R12356, EC 1.3.3.6). Catalysed by acyl-CoA oxidase: C3B44_04070.
